Organism: Phoenix dactylifera

Inferred computationally, by protein orthology, from the curated rice pathway; names of forms and residue numbers follow that pathway's proteins.

Steps (the source gives no order; links and order are inferred where one step's product is used by another), forming a cycle whose starting point here is arbitrary:

Step 1. Arsenite export Lsi2
Reaction: arsenite(3-) [cytosol] => arsenite(3-) [extracellular region]
Catalyst: Homologues of Lsi2 [plasma membrane], arsenite transmembrane transporter activity
Where:
  Homologues of Lsi2 = any of PDK_30s963711g001, PDK_30s890451g001, PDK_30s1010811g001, PDK_30s1006141g002, PDK_30s697301g001, PDK_30s838921g006
Leads to: step 2, step 3

Step 2. Arsenite import by aquaporins
Reaction: arsenite(3-) [extracellular region] => arsenite(3-) [cytosol]
Catalyst: Aquaporins [plasma membrane], arsenite transmembrane transporter activity
Where:
  Aquaporins = any of Homologues of Lsi1, Homologues of NIP3;1, Homologues of NIP3;2
  Homologues of Lsi1 = any of PDK_30s938931g001, PDK_30s786071g003, PDK_30s1175371g001, PDK_30s667821g002, PDK_30s1119321g003, PDK_30s660091g003, PDK_30s907631g002, PDK_30s1205861g001
  Homologues of NIP3;1 = any of PDK_30s777881g001, PDK_30s904221g002
  Homologues of NIP3;2 = any of PDK_30s724751g004, PDK_30s708971g005, PDK_30s719191g002
Leads to: step 1

Step 3. Arsenite import by NRAMP1
Reaction: arsenite(3-) [extracellular region] => arsenite(3-) [cytosol]
Catalyst: Homologues of NRAMP1 [plasma membrane], arsenite transmembrane transporter activity
Where:
  Homologues of NRAMP1 = any of PDK_30s1101131g001, PDK_30s1210041g001, PDK_30s853031g001
Leads to: step 1

Step 4. Arsenate import by PT8
Reaction: arsenate [extracellular region] => arsenate [cytosol]
Catalyst: Homologues of PT8 [plasma membrane], arsenate ion transmembrane transporter activity
Where:
  arsenate = arsenic acid
  Homologues of PT8 = any of PDK_30s959991g005, PDK_30s666411g001, PDK_30s664461g002, PDK_30s709191g001

Step 5. Arsenate import by PT1
Reaction: arsenate [extracellular region] => arsenate [cytosol]
Catalyst: Homologues of PT8 [plasma membrane], arsenate ion transmembrane transporter activity

Step 6. DMAA import
Reaction: DMAA [extracellular region] => DMAA [cytosol]
Catalyst: Homologues of Lsi1 [plasma membrane], obsolete inorganic molecular entity transmembrane transporter activity
Where:
  DMAA = dimethylarsinic acid

Step 7. MMAA import
Reaction: MMAA [extracellular region] => MMAA [cytosol]
Where:
  MMAA = methylarsonic acid

Step 8. Arsenate import by PT4
Reaction: arsenate [extracellular region] => arsenate [cytosol]
Catalyst: Homologues of PT8 [plasma membrane], arsenate ion transmembrane transporter activity

Members (26): PDK_30s1006141g002, PDK_30s1010811g001, PDK_30s1101131g001, PDK_30s1119321g003, PDK_30s1175371g001, PDK_30s1205861g001, PDK_30s1210041g001, PDK_30s660091g003, PDK_30s664461g002, PDK_30s666411g001, PDK_30s667821g002, PDK_30s697301g001, PDK_30s708971g005, PDK_30s709191g001, PDK_30s719191g002, PDK_30s724751g004, PDK_30s777881g001, PDK_30s786071g003, PDK_30s838921g006, PDK_30s853031g001, PDK_30s890451g001, PDK_30s904221g002, PDK_30s907631g002, PDK_30s938931g001, PDK_30s959991g005, PDK_30s963711g001

Name of the pathway: Arsenic uptake and detoxification
Plant Reactome R-PDA-9618218; GO: arsenate ion transmembrane transport (GO:1901684)

Parent pathway: Response to heavy metals